Pentose and glucuronate interconversion in Lentilactobacillus curieae

Class: Carbohydrate metabolism. Proteins placed by automatic annotation (unreviewed entries).

Member: glucuronate isomerase (EC 5.3.1.12). Genes: uxaC (PL11_002660, A0A1S6QH17)
  D-glucuronate = D-fructuronate [RHEA:13049]
  aldehydo-D-galacturonate = keto-D-tagaturonate [RHEA:27702]
Member: mannonate dehydratase (EC 4.2.1.8). Genes: uxuA (PL11_002730, A0A1S6QH14)
  D-mannonate = 2-dehydro-3-deoxy-D-gluconate + H2O [RHEA:20097]
